A KEGG organism pathway
Organism: Rickettsia asiatica (Prokaryotes > Bacteria > Alphaproteobacteria > Rickettsia)
Genes are placed on KEGG's reference pathway by orthology. The organism may not use every step.

## Reactions
- Cys-Gly => Glycine + L-Cysteine. Cys-Gly + H2O <=> L-Cysteine + Glycine (R00899, EC 3.4.11.1). Catalysed by leucyl aminopeptidase: pepA (RAS_02430).
- RX + Glutathione => R-S-Glutathione. RX + Glutathione <=> Halide + R-S-Glutathione (R03522, EC 2.5.1.18). Catalysed by glutathione S-transferase: RAS_05650.
- R-S-Cysteinylglycine => S-Substituted L-cysteine + Glycine. R-S-Cysteinylglycine + H2O <=> S-Substituted L-cysteine + Glycine (R04951, EC 3.4.11.1). Catalysed by leucyl aminopeptidase: pepA.
- NADP+ => NADPH. Isocitrate + NADP+ <=> 2-Oxoglutarate + CO2 + NADPH + H+ (R00267, EC 1.1.1.42). Catalysed by isocitrate dehydrogenase: icd (RAS_04200).

Name of this pathway: Glutathione metabolism - Rickettsia asiatica
KEGG pathway ras00480
Class: Metabolism > Metabolism of other amino acids
